Pantothenate/CoA biosynthesis in Abiotrophia defectiva FDAARGOS 785

Genome GCF_013267415.1 (Bacilli); 5 of 13 orthologous groups present.

- PanE, Ketopantoate reductase (COG1893; EC 1.1.1.169): FOC79_RS03005 (WP_023391379.1, 310 aa), FOC79_RS08625 (WP_023392070.1, 308 aa)
  (R)-pantoate + NADP(+) = 2-dehydropantoate + NADPH + H(+)
- CoaA, Pantothenate kinase (COG1072; EC 2.7.1.33): FOC79_RS04985 (WP_023392220.1, 311 aa)
  (R)-pantothenate + ATP = (R)-4'-phosphopantothenate + ADP + H(+)
- CoaBC, Phosphopantothenoylcysteine synthetase (COG0452; EC 4.1.1.36;EC 6.3.2.5): FOC79_RS03280 (WP_023391437.1, 405 aa)
  N-[(R)-4-phosphopantothenoyl]-L-cysteine + H(+) = (R)-4'-phosphopantetheine + CO2; (R)-4'-phosphopantothenate + L-cysteine + CTP = N-[(R)-4-phosphopantothenoyl]-L-cysteine + CMP + diphosphate + H(+)
- CoaD, Phosphopantetheine adenylyltransferase (COG0669; EC 2.7.7.3): FOC79_RS08040 (WP_023391950.1, 166 aa)
  (R)-4'-phosphopantetheine + ATP + H(+) = 3'-dephospho-CoA + diphosphate
- CoaE, Dephospho-CoA kinase (COG0237; EC 2.7.1.24): FOC79_RS06170 (WP_023390994.1, 195 aa)
  3'-dephospho-CoA + ATP = ADP + CoA + H(+)
Not found in this genome: PanB (COG0413), PanD (COG0853), GadA (COG0076), PanC (COG0414), aPPS (COG1701), PanK (COG5146), PoK (COG1829), CAB4 (COG1019)
